A KEGG organism pathway
Organism: Tuwongella immobilis (Prokaryotes > Bacteria > Planctomycetota > Tuwongella)
Genes are placed on KEGG's reference pathway by orthology. The organism may not use every step.
Only part of this genome's gene assignments is listed here.

Reactions:
  Starch => Maltodextrin. Starch + n H2O <=> (n+1) Maltodextrin (R11261, EC 3.2.1.68). Catalysed by isoamylase: GMBLW1_41470.
  D-Glucose 1-phosphate <=> D-Glucose 6-phosphate (R08639, EC 5.4.2.2). Catalysed by phosphoglucomutase: GMBLW1_49730.
  D-Glucose => D-Glucose 6-phosphate. ATP + D-Glucose <=> ADP + D-Glucose 6-phosphate (R00299, EC 2.7.1.2). Catalysed by glucokinase: GMBLW1_03540, GMBLW1_47600, GMBLW1_51270.
  D-Glucose 6-phosphate <=> D-Fructose 6-phosphate (R00771, EC 5.3.1.9). Catalysed by glucose-6-phosphate isomerase: GMBLW1_23610, GMBLW1_30720.
  Cellulose => Cellodextrin. Cellulose + H2O <=> Cellulose + Cellodextrin (R11307, EC 3.2.1.4). Catalysed by endoglucanase: GMBLW1_11170.
  Cellodextrin <=> Cellobiose (R11308, EC 3.2.1.4). Catalysed by endoglucanase: GMBLW1_11170.

The pathway described above: Starch and sucrose metabolism - Tuwongella immobilis
KEGG pathway tim00500
Class: Metabolism > Carbohydrate metabolism
